Organism: Fusarium nygamai. Proteins placed by automatic annotation (unreviewed entries).

Member: glutamate synthase (NADH) (EC 1.4.1.14). Genes: FNYG_07585 (A0A2K0WA43)
  2 L-glutamate + NAD(+) = L-glutamine + 2-oxoglutarate + NADH + H(+) [RHEA:13753]

Pathway: nitrogen metabolism (energy metabolism) in Fusarium nygamai.
